XMP biosynthesis via de novo pathway in Paenibacillus pinisoli

Class: Purine metabolism. Proteins placed by automatic annotation (unreviewed entries).

Sub-pathway: XMP from IMP
Step 1 of 1: IMP dehydrogenase (EC 1.1.1.205). Genes: guaB (D3P09_25165, A0A3A6PDR4)
  IMP + NAD(+) + H2O = XMP + NADH + H(+) [RHEA:11708]
